GMP biosynthesis in Dimargaris cristalligena

Class: Purine metabolism. Proteins placed by automatic annotation (unreviewed entries).

Sub-pathway: GMP from XMP (L-Gln route)
Step 1 of 1: GMP synthase (glutamine-hydrolyzing) (EC 6.3.5.2). Genes: BJ085DRAFT_37508 (A0A4P9ZSR3)
  XMP + L-glutamine + ATP + H2O = GMP + L-glutamate + AMP + diphosphate + 2 H(+) [RHEA:11680]
